Amino acid metabolism > biosynthesis > pyruvate family > pyruvate-derived amino acids > leucine > isopropylmalate isomerase heterodimer
Oryza sativa Kitaake, MapMan bin assignment (PLAZA 5.0)

Identifier: 4.1.3.2.5.2
Parent bin: Amino acid metabolism > biosynthesis > pyruvate family > pyruvate-derived amino acids > leucine
Child terms with annotated genes: Amino acid metabolism > biosynthesis > pyruvate family > pyruvate-derived amino acids > leucine > isopropylmalate isomerase heterodimer > large subunit (1); Amino acid metabolism > biosynthesis > pyruvate family > pyruvate-derived amino acids > leucine > isopropylmalate isomerase heterodimer > small subunit (1)

Amino acid metabolism > biosynthesis > pyruvate family > pyruvate-derived amino acids > leucine > isopropylmalate isomerase heterodimer > large subunit (1):
- OsKitaake02g020500

Amino acid metabolism > biosynthesis > pyruvate family > pyruvate-derived amino acids > leucine > isopropylmalate isomerase heterodimer > small subunit (1):
- OsKitaake02g272900
